Organism: Sus scrofa

Inferred computationally, by protein orthology, from the curated human pathway; names of forms and residue numbers follow that pathway's proteins.

Steps, following the curated links (steps without a link are placed after those that make their inputs):

Step 1: TNRC6A binds AGO2:miRNA
Equation: TNRC6A + AGO2:miRNA → TNRC6A:AGO2:miRNA
Takes place in: cytosol
Where:
  AGO2:miRNA = complex of AGO2, Ghost homologue of miRNA
  TNRC6A:AGO2:miRNA = complex of TNRC6A, AGO2:miRNA
References, PMID: 19398495, 13130130, 19383769, 19383768, 23150874, 18978028
Follows, from another pathway: Removal of miRNA passenger strand
Followed by: step 2

Step 2: TNRC6A:AGO2:miRNA is transported into the nucleus
Equation: TNRC6A:AGO2:miRNA [cytosol] → TNRC6A:AGO2:miRNA [nucleoplasm]
References, PMID: 23150874

Step 3: Importin-8 binds AGO2:miRNA
Equation: IPO8 + AGO2:miRNA → IPO8:AGO2:miRNA
Takes place in: cytosol
Where:
  IPO8:AGO2:miRNA = complex of IPO8, AGO2:miRNA
References, PMID: 18852463, 19167051, 22064859, 24596094, 24388755
Follows, from another pathway: Removal of miRNA passenger strand

Step 4: AGO1,2:small RNA complexes interact with chromatin
Equation: AGO1,2:miRNA + RNA Polymerase II holoenzyme complex (unphosphorylated) + Chromatin → AGO1,2:miRNA:chromatin:RNA pol II
Takes place in: nucleoplasm
Where:
  AGO1,2:miRNA = any of AGO2:miRNA, AGO1:miRNA
  AGO1:miRNA = complex of Ghost homologue of miRNA, AGO3 (AGO1)
  RNA Polymerase II holoenzyme complex (unphosphorylated) = complex of POLR2J, POLR2D, POLR2C, POLR2K, POLR2A, POLR2E, POLR2F, POLR2H, POLR2L, POLR2B, POLR2G, POLR2I
  Chromatin = complex of DNA, Nucleosome
  Nucleosome = complex of 2 HIST1H4 (H4C11), 2 Histone H3, 2 Histone H2A, 2 Histone H2B
  Histone H3 = any of HIST1H3E (H3C4), H3C15 (H3C14)(1-136), H3-3A
  Histone H2A = any of H2AB3 (H2AB2), H2AC4 (H2AC8), HIST1H2AJ homologue H2AC14, H2AC6, HIST2H2AA3 homologue H2AC18, HIST2H2AC homologue H2AC20, H2AJ, H2AZ2, H2AX
  Histone H2B = any of Homologues of HIST3H2BB, A0A8W4FCQ5, H2BC5, H2BC9 (H2BC8), LOC100155267, HIST1H2BH homologue H2BC12, HIST1H2BJ homologue H2BC21
  Homologues of HIST3H2BB = any of HIST3H2BB homologue H2BC26, HIST3H2BB homologue H2BC11
  AGO1,2:miRNA:chromatin:RNA pol II = complex of AGO1,2:miRNA, RNA Polymerase II holoenzyme complex (unphosphorylated), Chromatin
References, PMID: 22722852, 22064859, 24086155, 24388755, 21427083, 21589992, 16373483, 22961379, 18852463, 22445173, 16936726, 17085592, 25313066

Genes (37): A0A8W4FCQ5, AGO1, AGO2, H2AB2, H2AC14, H2AC18, H2AC20, H2AC6, H2AC8, H2AJ, H2AX, H2AZ2, H2BC11, H2BC12, H2BC21, H2BC26, H2BC5, H2BC8, H3-3A, H3C14, H3C4, H4C11, IPO8, LOC100155267, POLR2A, POLR2B, POLR2C, POLR2D, POLR2E, POLR2F, POLR2G, POLR2H, POLR2I, POLR2J, POLR2K, POLR2L, TNRC6A

Pathway: Transcriptional regulation by small RNAs
Reactome R-SSC-5578749; GO: regulation of miRNA-mediated gene silencing (GO:0060964)

Parent pathway: Gene Silencing by RNA

References, PMID: 22053081, 20373265, 22722852, 25131816, 23882114, 24388755, 16373483, 15963934, 21948593, 22336708, 24468964, 22961379, 15643423, 18852463, 22445173, 16936726, 19771207, 24384674, 22283730, 24680896, 23150874